Organism: Laribacter hongkongensis HLHK9. Proteins placed by automatic annotation (unreviewed entries).

Sub-pathway: (R)-lactate from methylglyoxal
Step 1 of 2: lactoylglutathione lyase (EC 4.4.1.5). Genes: LHK_00752 (C1D4F1)
  (R)-S-lactoylglutathione = methylglyoxal + glutathione [RHEA:19069]
Step 2 of 2: hydroxyacylglutathione hydrolase (EC 3.1.2.6). Genes: gloB (LHK_00878, C1D554)
  an S-(2-hydroxyacyl)glutathione + H2O = a 2-hydroxy carboxylate + glutathione + H(+) [RHEA:21864]

Pathway: methylglyoxal degradation (secondary metabolite metabolism) in Laribacter hongkongensis HLHK9.
